Organism: Tabanus bromius. Proteins placed by automatic annotation (unreviewed entries).

Sub-pathway: acetoacetate from (S)-3-hydroxy-3-methylglutaryl-CoA
Step 1 of 1: hydroxymethylglutaryl-CoA lyase (EC 4.1.3.4). Genes: A0A0K8TKP7
  (3S)-3-hydroxy-3-methylglutaryl-CoA = acetoacetate + acetyl-CoA [RHEA:24404]

Pathway: (S)-3-hydroxy-3-methylglutaryl-CoA degradation (metabolic intermediate metabolism) in Tabanus bromius.
